MapMan bin: Chromatin organisation > post-translational histone modification > histone deacetylation > HD1 histone deacetylase family > class-I histone deacetylase activities > SNL-HDA19 histone deacetylase complex > associated component HDC1/Rxt3
Species: Zea mays
Database: MapMan bin assignment (PLAZA 5.0)
Identifier: 12.3.2.1.1.2.5
Parent bin: Chromatin organisation > post-translational histone modification > histone deacetylation > HD1 histone deacetylase family > class-I histone deacetylase activities > SNL-HDA19 histone deacetylase complex

Genes assigned to this bin (2):
- LOC100216933 (uncharacterized LOC100216933)
- LOC100279228 (uncharacterized LOC100279228)
